Proline biosynthesis in Fuerstiella marisgermanici NH11

Genome GCF_001983935.1 (Planctomycetota); 3 of 4 orthologous groups present.

- ProB, Glutamate 5-kinase (COG0263; EC 2.7.2.11): Fuma_RS05095 (WP_077023190.1, 395 aa)
- ProA, Gamma-glutamyl phosphate reductase (COG0014; EC 1.2.1.41): Fuma_RS00035 (WP_077022337.1, 418 aa)
- ProC, Pyrroline-5-carboxylate reductase (COG0345; EC 1.5.1.2): Fuma_RS15755 (WP_077024968.1, 271 aa)
Not found in this genome: OCDMu (COG2423)
